Porphyrin metabolism - Baekduia soli
KEGG pathway bsol00860
Organism: Baekduia soli (Prokaryotes > Bacteria > Actinomycetota > Baekduia)
Projected from a reference pathway through KEGG orthologs, so not all of it need apply to this organism.
Class: Metabolism > Metabolism of cofactors and vitamins

Porphyrins are a group of chemical compounds with the backbone ring structure consisting of four linked pyrrole units. Metal complexes of porphyrins, as well as those of corrinoids with the one-carbon shorter ring structure, play important biological roles. They include iron-containing heme, magnesium-containing chlorophyll, nickel-containing coenzyme F430 and cobalt-containing cobamide (such as vitamin B12 coenzyme) as shown in this map.

Cobalamin biosynthesis, aerobic, uroporphyrinogen III => precorrin 2 => cobyrinate a,c-diamide (module M00925, partly present):
1. Uroporphyrinogen III => Precorrin 2. 2 S-Adenosyl-L-methionine + Uroporphyrinogen III <=> 2 S-Adenosyl-L-homocysteine + Precorrin 2 (R03194, EC 2.1.1.107). Catalysed by uroporphyrinogen III methyltransferase / synthase: cobA (FSW04_03250).
2. Precorrin 2 => Precorrin 3A. S-Adenosyl-L-methionine + Precorrin 2 <=> S-Adenosyl-L-homocysteine + Precorrin 3A + H+ (R03948, EC 2.1.1.130). Catalysed by precorrin-2 C20-methyltransferase / precorrin-3B C17-methyltransferase: FSW04_05170.
3. Precorrin 3A => Precorrin 3B. Precorrin 3A + Oxygen + NADH + H+ <=> Precorrin 3B + NAD+ + H2O (R05217, EC 1.14.13.83). Catalysed by precorrin-3B synthase: FSW04_05180.
4. Precorrin 3B => Precorrin 4. S-Adenosyl-L-methionine + Precorrin 3B <=> S-Adenosyl-L-homocysteine + Precorrin 4 (R05180, EC 2.1.1.131). Catalysed by precorrin-2 C20-methyltransferase / precorrin-3B C17-methyltransferase: FSW04_05170.
5. Precorrin 4 => Precorrin 5. S-Adenosyl-L-methionine + Precorrin 4 <=> S-Adenosyl-L-homocysteine + Precorrin 5 (R05181, EC 2.1.1.133). Catalysed by precorrin-4/cobalt-precorrin-4 C11-methyltransferase: cobM (FSW04_05155).
6. Precorrin 5 => Precorrin 6X. Precorrin 6X + Acetate + S-Adenosyl-L-homocysteine <=> Precorrin 5 + S-Adenosyl-L-methionine + H2O (R05219, EC 2.1.1.152). Catalysed by precorrin-6A synthase: FSW04_05160.
7. Precorrin 6X => Precorrin 6Y. Precorrin 6Y + NADP+ <=> Precorrin 6X + NADPH + H+ (R05150, EC 1.3.1.54). Catalysed by precorrin-6A/cobalt-precorrin-6A reductase: FSW04_05165.
8. Precorrin 6Y => Precorrin 8X. 2 S-Adenosyl-L-methionine + Precorrin 6Y <=> 2 S-Adenosyl-L-homocysteine + Precorrin 8X + CO2 (R05149, EC 2.1.1.132). Catalysed by precorrin-6B C5,15-methyltransferase / cobalt-precorrin-6B C5,C15-methyltransferase: cbiE (FSW04_05150).
9. Precorrin 8X <=> Hydrogenobyrinate (R05177, EC 5.4.99.61). Catalysed by precorrin-8X/cobalt-precorrin-8 methylmutase: FSW04_05175.
10. Hydrogenobyrinate => Hydrogenobyrinate a,c diamide. Hydrogenobyrinate + 2 L-Glutamine + 2 ATP + 2 H2O <=> Hydrogenobyrinate a,c diamide + 2 Orthophosphate + 2 L-Glutamate + 2 ADP (R05224, EC 6.3.5.9). Catalysed by cobyrinic acid a,c-diamide synthase: FSW04_05140.
11. Hydrogenobyrinate a,c diamide => Cob(II)yrinate a,c diamide. Hydrogenobyrinate a,c diamide + Cobalt ion + ATP + H2O <=> Cob(II)yrinate a,c diamide + Orthophosphate + ADP + H+ (R05227, EC 6.6.1.2). Catalysed by cobaltochelatase CobN: cobN (FSW04_05120).

Siroheme biosynthesis, glutamyl-tRNA => siroheme (module M00846, partly present):
1. L-Glutamyl-tRNA(Glu) => (S)-4-Amino-5-oxopentanoate. L-Glutamyl-tRNA(Glu) + NADPH + H+ <=> (S)-4-Amino-5-oxopentanoate + tRNA(Glu) + NADP+ (R04109, EC 1.2.1.70). Catalysed by glutamyl-tRNA reductase: FSW04_03240.
2. (S)-4-Amino-5-oxopentanoate => 5-Aminolevulinate. 5-Aminolevulinate <=> (S)-4-Amino-5-oxopentanoate (R02272, EC 5.4.3.8). Catalysed by glutamate-1-semialdehyde 2,1-aminomutase: FSW04_11080, hemL (FSW04_03700).
3. 5-Aminolevulinate => Porphobilinogen. 2 5-Aminolevulinate <=> Porphobilinogen + 2 H2O (R00036, EC 4.2.1.24). Catalysed by porphobilinogen synthase: hemB (FSW04_03710).
4. Porphobilinogen => Hydroxymethylbilane. 4 Porphobilinogen + H2O <=> Hydroxymethylbilane + 4 Ammonia (R00084, EC 2.5.1.61). Catalysed by hydroxymethylbilane synthase: hemC (FSW04_03245).
5. Hydroxymethylbilane => Uroporphyrinogen III. Hydroxymethylbilane <=> Uroporphyrinogen III + H2O (R03165, EC 4.2.1.75). Catalysed by uroporphyrinogen III methyltransferase / synthase: cobA.
6. Uroporphyrinogen III => Precorrin 2. Reaction R03194 (cobA), as in step 1 of module M00925.
7. Precorrin 2 => Sirohydrochlorin. Precorrin 2 + NAD+ <=> Sirohydrochlorin + NADH + H+ (R03947, EC 1.3.1.76). Catalysed by precorrin-2 dehydrogenase: FSW04_03205.
8. Sirohydrochlorin => Siroheme. Reaction R02864. No gene is listed for this step.

Cobalamin biosynthesis, cobyrinate a,c-diamide => cobalamin (module M00122, partly present):
1. Cob(II)yrinate a,c diamide => Adenosyl cobyrinate a,c diamide. 2 ATP + 2 Cob(II)yrinate a,c diamide + [Reduced NADPH---hemoprotein reductase] <=> 2 Triphosphate + 2 Adenosyl cobyrinate a,c diamide + [Oxidized NADPH---hemoprotein reductase] (R12184, EC 2.5.1.17). Catalysed by cob(I)alamin adenosyltransferase: FSW04_13665; cob(I)alamin adenosyltransferase: cobO (FSW04_05130).
2. Adenosyl cobyrinate a,c diamide => Adenosyl cobyrinate hexaamide. Adenosyl cobyrinate a,c diamide + 4 L-Glutamine + 4 ATP + 4 H2O <=> Adenosyl cobyrinate hexaamide + 4 L-Glutamate + 4 Orthophosphate + 4 ADP (R05225, EC 6.3.5.10). Catalysed by adenosylcobyric acid synthase: FSW04_05115.
3. Adenosyl cobyrinate hexaamide => Adenosyl cobinamide. ATP + Adenosyl cobyrinate hexaamide + (R)-1-Aminopropan-2-ol <=> ADP + Orthophosphate + Adenosyl cobinamide (R07302, EC 6.3.1.10). Catalysed by adenosylcobinamide-phosphate synthase: FSW04_05110.
4. Adenosyl cobinamide => Adenosyl cobinamide phosphate. Reaction R05221 or R06558. No gene is listed for this step.
  Alternative to steps 3-4: Adenosyl cobyrinate hexaamide => Adenosyl cobinamide phosphate. Adenosyl cobyrinate hexaamide + D-1-Aminopropan-2-ol O-phosphate + ATP <=> Adenosyl cobinamide phosphate + ADP + Orthophosphate (R06529, EC 6.3.1.10). Catalysed by adenosylcobinamide-phosphate synthase: FSW04_05110.
5. Adenosyl cobinamide phosphate => Adenosine-GDP-cobinamide. Reaction R05222. No gene is listed for this step.
6. New starting compound: Dimethylbenzimidazole => N1-(5-Phospho-alpha-D-ribosyl)-5,6-dimethylbenzimidazole. Nicotinate D-ribonucleotide + Dimethylbenzimidazole <=> Nicotinate + N1-(5-Phospho-alpha-D-ribosyl)-5,6-dimethylbenzimidazole + H+ (R04148, EC 2.4.2.21). Catalysed by nicotinate-nucleotide--dimethylbenzimidazole phosphoribosyltransferase: cobT (FSW04_05100).
7. N1-(5-Phospho-alpha-D-ribosyl)-5,6-dimethylbenzimidazole => alpha-Ribazole. Reaction R04594. No gene is listed for this step.
8. Adenosine-GDP-cobinamide + alpha-Ribazole => Cobamide coenzyme. Cobamide coenzyme + GMP <=> Adenosine-GDP-cobinamide + alpha-Ribazole (R05223, EC 2.7.8.26). Catalysed by adenosylcobinamide-GDP ribazoletransferase: cobS (FSW04_05095).

Further reactions:
  Cobalt-sirohydrochlorin => Cobalt-factor III. Cobalt-sirohydrochlorin + S-Adenosyl-L-methionine <=> Cobalt-factor III + S-Adenosyl-L-homocysteine (R05808, EC 2.1.1.151). Catalysed by precorrin-2 C20-methyltransferase / precorrin-3B C17-methyltransferase: FSW04_05170.
  Cobalt-precorrin 4 => Cobalt-precorrin 5A. Cobalt-precorrin 4 + S-Adenosyl-L-methionine <=> Cobalt-precorrin 5A + S-Adenosyl-L-homocysteine (R05810, EC 2.1.1.271). Catalysed by precorrin-4/cobalt-precorrin-4 C11-methyltransferase: cobM.
  Cobalt-precorrin 6 => Cobalt-dihydro-precorrin 6. Cobalt-precorrin 6 + NADH + H+ <=> Cobalt-dihydro-precorrin 6 + NAD+ (R05812, EC 1.3.1.106). Catalysed by precorrin-6A/cobalt-precorrin-6A reductase: FSW04_05165.
  Cobalt-dihydro-precorrin 6 => Cobalt-precorrin 7. Cobalt-dihydro-precorrin 6 + S-Adenosyl-L-methionine <=> Cobalt-precorrin 7 + S-Adenosyl-L-homocysteine + CO2 (R07774, EC 2.1.1.196). Catalysed by precorrin-6B C5,15-methyltransferase / cobalt-precorrin-6B C5,C15-methyltransferase: cbiE.
  Cobalt-precorrin 7 => Cobalt-precorrin 8. Cobalt-precorrin 7 + S-Adenosyl-L-methionine <=> Cobalt-precorrin 8 + S-Adenosyl-L-homocysteine (R07775, EC 2.1.1.289). Catalysed by precorrin-6B C5,15-methyltransferase / cobalt-precorrin-6B C5,C15-methyltransferase: cbiE.
  Cobalt-precorrin 8 <=> Cobyrinate (R05814, EC 5.4.99.60). Catalysed by precorrin-8X/cobalt-precorrin-8 methylmutase: FSW04_05175.
  Cobyrinate => Cob(II)yrinate a,c diamide. Cobyrinate + 2 L-Glutamine + 2 ATP + 2 H2O <=> Cob(II)yrinate a,c diamide + 2 L-Glutamate + 2 ADP + 2 Orthophosphate (R05815, EC 6.3.5.11). Catalysed by cobyrinic acid a,c-diamide synthase: FSW04_05140.
  L-Glutamate => L-Glutamyl-tRNA(Glu). tRNA(Glu) + L-Glutamate + ATP <=> L-Glutamyl-tRNA(Glu) + Diphosphate + AMP (R05578, EC 6.1.1.17). Catalysed by glutamyl-tRNA synthetase: FSW04_18625.
  Siroheme => 12,18-Didecarboxysiroheme. Siroheme <=> 12,18-Didecarboxysiroheme + 2 CO2 (R12000, EC 4.1.1.111). Catalysed by siroheme decarboxylase: FSW04_03705.
  Cob(I)yrinate a,c diamide => Adenosyl cobyrinate a,c diamide. Cob(I)yrinate a,c diamide + ATP <=> Adenosyl cobyrinate a,c diamide + Triphosphate (R05220, EC 2.5.1.17). Catalysed by cob(I)alamin adenosyltransferase: FSW04_13665; cob(I)alamin adenosyltransferase: cobO.
  Protoporphyrin => Magnesium protoporphyrin. ATP + Protoporphyrin + Magnesium cation + H2O <=> ADP + Orthophosphate + Magnesium protoporphyrin + 2 H+ (R03877, EC 6.6.1.1). Catalysed by magnesium chelatase subunit D: FSW04_05125.
  Fe2+ => Fe3+. Oxygen + 4 Fe2+ + 4 H+ <=> 4 Fe3+ + 2 H2O (R00078, EC 1.16.3.1). Catalysed by bacterioferritin: FSW04_22155; bacterioferritin B: FSW04_14200.
  Bilirubin beta-diglucuronide => D-Urobilinogen. Bilirubin beta-diglucuronide + 2 H2O + 3 Reduced acceptor <=> D-Urobilinogen + 2 D-Glucuronate + 3 Acceptor (R04979, EC 3.2.1.31). Catalysed by beta-glucuronidase: FSW04_07845.
  Heme => Heme O. Heme + H2O + trans,trans-Farnesyl diphosphate <=> Heme O + Diphosphate (R07411, EC 2.5.1.141). Catalysed by heme o synthase: FSW04_21625.
  Heme O => Heme A. Heme O + H2O + 2 Acceptor <=> Heme A + 2 Reduced acceptor (R07412, EC 1.17.99.9). Catalysed by heme a synthase: FSW04_00625.
  Cob(I)alamin => Cobamide coenzyme. ATP + Cob(I)alamin <=> Triphosphate + Cobamide coenzyme (R01492, EC 2.5.1.17). Catalysed by cob(I)alamin adenosyltransferase: FSW04_13665; cob(I)alamin adenosyltransferase: cobO.
  Cobinamide => Adenosyl cobinamide. ATP + Cobinamide <=> Triphosphate + Adenosyl cobinamide (R07268, EC 2.5.1.17). Catalysed by cob(I)alamin adenosyltransferase: FSW04_13665; cob(I)alamin adenosyltransferase: cobO.

Compounds on the reference map, across all species:
L-Glutamate; Heme; Glycine; L-Threonine; Cobamide coenzyme; 5-Aminolevulinate; Bilirubin; Biliverdin; Cytochrome c; Cob(II)alamin; Siroheme; Cob(I)alamin; Porphobilinogen; Aquacob(III)alamin; Hydroxymethylbilane; Uroporphyrinogen III; Protoporphyrinogen IX; Hemoglobin; Chlorophyllide; Protoporphyrin; Precorrin 2; Uroporphyrin III; 4,5-Dioxopentanoate; Cyanocobalamin; Protochlorophyllide; L-Glutamyl-tRNA(Glu); Transferrin[Fe(II)]2; Dimethylbenzimidazole; Transferrin[Fe(III)]2; (R)-1-Aminopropan-2-ol; Coproporphyrinogen III; Aminoimidazole ribotide; Magnesium protoporphyrin; (S)-4-Amino-5-oxopentanoate; D-1-Aminopropan-2-ol O-phosphate; Magnesium protoporphyrin monomethyl ester; N1-(5-Phospho-alpha-D-ribosyl)-5,6-dimethylbenzimidazole; Chlorophyll a; Chlorophyll b; Uroporphyrinogen I; Uroporphyrin I; Coproporphyrinogen I; Coproporphyrin I; Coproporphyrin III; Precorrin 3A; Cobyrinate; Cobinamide; alpha-Ribazole; Coenzyme F430; Sirohydrochlorin; Apoferritin; Apotransferrin; Oxyhemoglobin; Myoglobin; Cytochrome a; Catalase; Peroxidase; (3Z)-Phycocyanobilin; Bilirubin beta-diglucuronide; L-Urobilinogen; I-Urobilinogen; D-Urobilinogen; L-Urobilin; Urobilin; D-Urobilin; Pheophytin a; Bacteriopheophytin; (3Z)-Phycoerythrobilin; (3Z)-Phytochromobilin; Precorrin 6Y; Precorrin 6X; Hydrogenobyrinate; Precorrin 3B; Precorrin 4; Precorrin 8X; Precorrin 5; Hydrogenobyrinate a,c diamide; Cob(II)yrinate a,c diamide; Cob(I)yrinate a,c diamide; Adenosyl cobyrinate a,c diamide; Adenosyl cobyrinate hexaamide; Adenosyl cobinamide; Adenosyl cobinamide phosphate; Adenosine-GDP-cobinamide; Bacteriochlorophyll a; Bacteriochlorophyll b; Cobalt-sirohydrochlorin; Cobalt-precorrin 4; Cobalt-precorrin 6; Cobalt-dihydro-precorrin 6; Cobalt-precorrin 8; 15,16-Dihydrobiliverdin; 13(1)-Hydroxy-magnesium-protoporphyrin IX 13-monomethyl ester; 13(1)-Oxo-magnesium-protoporphyrin IX 13-monomethyl ester; Divinylprotochlorophyllide; Divinyl chlorophyllide a; Divinylchlorophyll a; Zn-Bacteriochlorophyll a; L-Threonine O-3-phosphate; Fe2+; Fe3+; Heme A; Heme O; Cobalt-precorrin 5A; Cobalt-precorrin 5B; Cobalt-precorrin 7; 7(1)-Hydroxychlorophyllide a; Chlorophyllide b; Cobalt-factor III; Pheophorbide a; Red chlorophyll catabolite; Pyropheophorbide a; Primary fluorescent chlorophyll catabolite; 7(1)-Hydroxychlorophyll a; 3-Vinylbacteriochlorophyllide a; 3-Hydroxyethylbacteriochlorophyllide a; 3-Hydroxyethylchlorophyllide a; Bacteriochlorophyllide a; Bacteriochlorophyllide b; 8-Ethyl-12-methyl-3-vinylbacteriochlorophyllide d; Bacteriochlorophyllide d; Bacteriochlorophyllide c; Bacteriochlorophyll d; Bacteriochlorophyll c; Ferritin; 5-Oxo-delta-bilirubin; Geranylgeranyl bacteriochlorophyllide a; Fe-coproporphyrin III; 8,12-Diethyl-3-vinylbacteriochlorophyllide d; 12-Ethyl-8-propyl-3-vinylbacteriochlorophyllide d; 12-Ethyl-8-isobutyl-3-vinylbacteriochlorophyllide d; 8-Ethyl-12-methylbacteriochlorophyllide d; 8,12-Diethylbacteriochlorophyllide d; 12-Ethyl-8-propylbacteriochlorophyllide d; 12-Ethyl-8-isobutylbacteriochlorophyllide d; Geranylgeranyl bacteriochlorophyllide b; Nickel-sirohydrochlorin; Nickel-sirohydrochlorin a,c-diamide; 15,17(3)-Seco-F430-17(3)-acid; Bacteriochlorophyllide e; Biliverdin-IX-delta; Biliverdin-IX-beta; 5-Hydroxybenzimidazole; 12,18-Didecarboxysiroheme; Dihydro-heme d1; Heme d1; 5-Methoxybenzimidazole; 5-Methoxy-6-methylbenzimidazole

Related pathways:
  Purine metabolism; Alanine, aspartate and glutamate metabolism; Glycine, serine and threonine metabolism; Riboflavin metabolism
